Organism: Seongchinamella sediminis. Proteins placed by automatic annotation (unreviewed entries).

Sub-pathway: pyridoxal 5'-phosphate from pyridoxine 5'-phosphate
Step 1 of 1: pyridoxal 5'-phosphate synthase (EC 1.4.3.5). Genes: pdxH (DWB85_08575, A0A3L7DYJ4)
  pyridoxine 5'-phosphate + O2 = pyridoxal 5'-phosphate + H2O2 [RHEA:15149]
  pyridoxamine 5'-phosphate + O2 + H2O = pyridoxal 5'-phosphate + H2O2 + NH4(+) [RHEA:15817]

Pathway: pyridoxal 5'-phosphate salvage (cofactor metabolism) in Seongchinamella sediminis.
